Clostridium_sp__KNHs209_SEED_model (LuisSoares/MMinte): Alanine, aspartate and glutamate metabolism
Organism: Kineothrix alysoides
14 reactions and 24 genes.
The model file names no subsystems; reactions are grouped by the subsystem or pathway that their identifiers have in BiGG, VMH, KEGG or MetaCyc, so a group may be only a fragment of its pathway.

1. N-Acetyl-L-aspartate amidohydrolase (rxn00345_c0), EC 3.5.1.15
   H2O + N-Acetyl-L-aspartate ⇌ Acetate + L-Aspartate  (cytosol_0)
   Genes: fig|1469948.3.peg.1087

2. L-Aspartic acid:oxygen oxidoreductase (deaminating) (rxn00262_c0), EC 1.4.3.16, 1.4.3.2
   H2O + O2 + L-Aspartate → NH3 + H2O2 + Oxaloacetate  (cytosol_0)
   Genes: fig|1469948.3.peg.3609

3. L-Aspartate:2-oxoglutarate aminotransferase (rxn00260_c0), EC 2.6.1.1
   2-Oxoglutarate + L-Aspartate ⇌ L-Glutamate + Oxaloacetate  (cytosol_0)
   Genes: fig|1469948.3.peg.3726 or fig|1469948.3.peg.484 or fig|1469948.3.peg.3585 or fig|1469948.3.peg.3496 or fig|1469948.3.peg.3565 or fig|1469948.3.peg.1268

4. L glutamine D fructose 6 phosphate isomerase deaminating (rxn00555_c0), EC 2.6.1.16
   L-Glutamine + D-fructose-6-phosphate ⇌ L-Glutamate + D-Glucosamine phosphate  (cytosol_0)
   Genes: fig|1469948.3.peg.2547

5. L-Glutamate:ammonia ligase (ADP-forming) (rxn00187_c0), EC 6.3.1.2
   ATP + NH3 + L-Glutamate → ADP + Phosphate + L-Glutamine + H+  (cytosol_0)
   Genes: fig|1469948.3.peg.3753 or fig|1469948.3.peg.67

6. L-aspartate:L-glutamine amido-ligase (AMP-forming) (rxn00416_c0), EC 6.3.5.4
   H2O + ATP + L-Aspartate + L-Glutamine → PPi + AMP + L-Glutamate + 2 H+ + L-Asparagine  (cytosol_0)
   Genes: fig|1469948.3.peg.3844 or fig|1469948.3.peg.3848 or fig|1469948.3.peg.3845

7. L-Glutamate:NADP+ oxidoreductase (deaminating) (rxn00184_c0), EC 1.4.1.3, 1.4.1.4
   H2O + NADP + L-Glutamate ⇌ NADPH + NH3 + 2-Oxoglutarate + H+  (cytosol_0)
   Genes: fig|1469948.3.peg.860

8. L-Glutamate:NADP+ oxidoreductase (transaminating) (rxn00085_c0), EC 1.4.1.13
   NADP + 2 L-Glutamate ⇌ NADPH + 2-Oxoglutarate + L-Glutamine + H+  (cytosol_0)
   Genes: fig|1469948.3.peg.160 and fig|1469948.3.peg.159

9. L-Glutamine amidohydrolase (rxn00189_c0), EC 3.5.1.2, 3.5.1.38, 6.3.5.4
   H2O + L-Glutamine → NH3 + L-Glutamate  (cytosol_0)
   Genes: fig|1469948.3.peg.62

10. L glutamate 1 carboxy lyase 4 aminobutanoate forming (rxn00194_c0), EC 4.1.1.15
   L-Glutamate + H+ → CO2 + GABA  (cytosol_0)
   Genes: fig|1469948.3.peg.3621 or fig|1469948.3.peg.3052

11. L-Aspartate:ammonia ligase (AMP-forming) (rxn00340_c0), EC 6.3.1.1, 6.3.5.4
   ATP + NH3 + L-Aspartate → PPi + AMP + 2 H+ + L-Asparagine  (cytosol_0)
   Genes: fig|1469948.3.peg.167

12. L-Citrulline:L-aspartate ligase (AMP-forming) (rxn01434_c0), EC 6.3.4.5
   ATP + L-Aspartate + Citrulline ⇌ PPi + AMP + 2 H+ + L-Argininosuccinate  (cytosol_0)
   Genes: fig|1469948.3.peg.252

13. 2 Nomega L argininosuccinate arginine lyase fumarate forming (rxn00802_c0), EC 4.3.2.1
   L-Argininosuccinate ⇌ L-Arginine + Fumarate  (cytosol_0)
   Genes: fig|1469948.3.peg.1458

14. Carbon dioxide ammonia ligase ADP forming carbamate phosphorylating (rxn00113_c0), EC 6.3.4.16, 6.3.4.16-
   H2O + 2 ATP + CO2 + NH3 ⇌ 2 ADP + Phosphate + 3 H+ + Carbamoylphosphate  (cytosol_0)
   Genes: fig|1469948.3.peg.3643

Genes: fig|1469948.3.peg.3609, fig|1469948.3.peg.3844, fig|1469948.3.peg.3848, fig|1469948.3.peg.3845, fig|1469948.3.peg.1458, fig|1469948.3.peg.1087, fig|1469948.3.peg.167, fig|1469948.3.peg.2547, fig|1469948.3.peg.3753, fig|1469948.3.peg.67, fig|1469948.3.peg.3643, fig|1469948.3.peg.62, fig|1469948.3.peg.860, fig|1469948.3.peg.3726, fig|1469948.3.peg.484, fig|1469948.3.peg.3585, fig|1469948.3.peg.3496, fig|1469948.3.peg.3565, fig|1469948.3.peg.1268, fig|1469948.3.peg.3621, fig|1469948.3.peg.3052, fig|1469948.3.peg.252, fig|1469948.3.peg.160, fig|1469948.3.peg.159